Peptidoglycan recycling in Hymenobacter sediminicola

Class: Cell wall biogenesis. Proteins placed by automatic annotation (unreviewed entries).

Member: anhydro-N-acetylmuramic acid kinase (EC 2.7.1.170). Genes: anmK (H4317_03645, A0A7G7W975)
  1,6-anhydro-N-acetyl-beta-muramate + ATP + H2O = N-acetyl-D-muramate 6-phosphate + ADP + H(+) [RHEA:24952]
